Pathway: Peptidoglycan biosynthesis - Polyangium aurulentum
KEGG pathway pauu00550
Organism: Polyangium aurulentum (Prokaryotes > Bacteria > Myxococcota > Polyangium)
Derived from the reference map by orthology, which does not show that the pathway is active here.
Class: Metabolism > Glycan biosynthesis and metabolism

Reactions
UDP-N-acetyl-alpha-D-glucosamine => UDP-N-acetyl-3-(1-carboxyvinyl)-D-glucosamine. Phosphoenolpyruvate + UDP-N-acetyl-alpha-D-glucosamine <=> UDP-N-acetyl-3-(1-carboxyvinyl)-D-glucosamine + Orthophosphate (R00660, EC 2.5.1.7). Catalysed by UDP-N-acetylglucosamine 1-carboxyvinyltransferase: murA (E8A73_020320).
UDP-N-acetyl-3-(1-carboxyvinyl)-D-glucosamine => UDP-N-acetylmuramate. UDP-N-acetylmuramate + NAD+ <=> UDP-N-acetyl-3-(1-carboxyvinyl)-D-glucosamine + NADH + H+ (R03191, EC 1.3.1.98). Catalysed by UDP-N-acetylmuramate dehydrogenase: E8A73_010540.
UDP-N-acetylmuramate => UDP-N-acetylmuramoyl-L-alanine. ATP + UDP-N-acetylmuramate + L-Alanine <=> ADP + Orthophosphate + UDP-N-acetylmuramoyl-L-alanine (R03193, EC 6.3.2.8). Catalysed by UDP-N-acetylmuramate--alanine ligase: murC (E8A73_005855).
UDP-N-acetylmuramoyl-L-alanine => UDP-N-acetylmuramoyl-L-alanyl-D-glutamate. ATP + UDP-N-acetylmuramoyl-L-alanine + D-Glutamate <=> ADP + Orthophosphate + UDP-N-acetylmuramoyl-L-alanyl-D-glutamate (R02783, EC 6.3.2.9). Catalysed by UDP-N-acetylmuramoylalanine--D-glutamate ligase: murD (E8A73_005870).
UDP-N-acetylmuramoyl-L-alanyl-gamma-D-glutamyl-L-lysine + D-Alanyl-D-alanine => UDPMurNAc(oyl-L-Ala-D-gamma-Glu-L-Lys-D-Ala-D-Ala). ATP + UDP-N-acetylmuramoyl-L-alanyl-gamma-D-glutamyl-L-lysine + D-Alanyl-D-alanine <=> ADP + Orthophosphate + UDPMurNAc(oyl-L-Ala-D-gamma-Glu-L-Lys-D-Ala-D-Ala) (R04573, EC 6.3.2.10). Catalysed by UDP-N-acetylmuramoyl-tripeptide--D-alanyl-D-alanine ligase: murF (E8A73_005880).
UDPMurNAc(oyl-L-Ala-D-gamma-Glu-L-Lys-D-Ala-D-Ala) + di-trans,poly-cis-Undecaprenyl phosphate => MurAc(oyl-L-Ala-D-gamma-Glu-L-Lys-D-Ala-D-Ala)-diphospho-undecaprenol. UDPMurNAc(oyl-L-Ala-D-gamma-Glu-L-Lys-D-Ala-D-Ala) + di-trans,poly-cis-Undecaprenyl phosphate <=> UMP + MurAc(oyl-L-Ala-D-gamma-Glu-L-Lys-D-Ala-D-Ala)-diphospho-undecaprenol (R05629, EC 2.7.8.13). Catalysed by phospho-N-acetylmuramoyl-pentapeptide-transferase: mraY (E8A73_005875).
MurAc(oyl-L-Ala-D-gamma-Glu-L-Lys-D-Ala-D-Ala)-diphospho-undecaprenol => Undecaprenyl-diphospho-N-acetylmuramoyl-(N-acetylglucosamine)-L-alanyl-gamma-D-glutamyl-L-lysyl-D-alanyl-D-alanine. MurAc(oyl-L-Ala-D-gamma-Glu-L-Lys-D-Ala-D-Ala)-diphospho-undecaprenol + UDP-N-acetyl-alpha-D-glucosamine <=> Undecaprenyl-diphospho-N-acetylmuramoyl-(N-acetylglucosamine)-L-alanyl-gamma-D-glutamyl-L-lysyl-D-alanyl-D-alanine + UDP (R05662, EC 2.4.1.227). Catalysed by UDP-N-acetylglucosamine--N-acetylmuramyl-(pentapeptide) pyrophosphoryl-undecaprenol N-acetylglucosamine transferase: murG (E8A73_005860).
UDP-N-acetylmuramoyl-L-alanyl-D-glutamate => UDP-N-acetylmuramoyl-L-alanyl-gamma-D-glutamyl-meso-2,6-diaminopimelate. ATP + UDP-N-acetylmuramoyl-L-alanyl-D-glutamate + meso-2,6-Diaminoheptanedioate <=> ADP + Orthophosphate + UDP-N-acetylmuramoyl-L-alanyl-gamma-D-glutamyl-meso-2,6-diaminopimelate (R02788, EC 6.3.2.13). Catalysed by UDP-N-acetylmuramoyl-L-alanyl-D-glutamate--2,6-diaminopimelate ligase: murE (E8A73_002645), E8A73_005885.
UDP-N-acetylmuramoyl-L-alanyl-gamma-D-glutamyl-meso-2,6-diaminopimelate + D-Alanyl-D-alanine => UDP-N-acetylmuramoyl-L-alanyl-D-glutamyl-6-carboxy-L-lysyl-D-alanyl-D-alanine. ATP + UDP-N-acetylmuramoyl-L-alanyl-gamma-D-glutamyl-meso-2,6-diaminopimelate + D-Alanyl-D-alanine <=> ADP + Orthophosphate + UDP-N-acetylmuramoyl-L-alanyl-D-glutamyl-6-carboxy-L-lysyl-D-alanyl-D-alanine (R04617, EC 6.3.2.10). Catalysed by UDP-N-acetylmuramoyl-tripeptide--D-alanyl-D-alanine ligase: murF.
UDP-N-acetylmuramoyl-L-alanyl-D-glutamyl-6-carboxy-L-lysyl-D-alanyl-D-alanine + di-trans,poly-cis-Undecaprenyl phosphate => Undecaprenyl-diphospho-N-acetylmuramoyl-L-alanyl-D-glutamyl-meso-2,6-diaminopimeloyl-D-alanyl-D-alanine. UDP-N-acetylmuramoyl-L-alanyl-D-glutamyl-6-carboxy-L-lysyl-D-alanyl-D-alanine + di-trans,poly-cis-Undecaprenyl phosphate <=> UMP + Undecaprenyl-diphospho-N-acetylmuramoyl-L-alanyl-D-glutamyl-meso-2,6-diaminopimeloyl-D-alanyl-D-alanine (R05630, EC 2.7.8.13). Catalysed by phospho-N-acetylmuramoyl-pentapeptide-transferase: mraY.
Undecaprenyl-diphospho-N-acetylmuramoyl-L-alanyl-D-glutamyl-meso-2,6-diaminopimeloyl-D-alanyl-D-alanine => Undecaprenyl-diphospho-N-acetylmuramoyl-(N-acetylglucosamine)-L-alanyl-D-glutamyl-meso-2,6-diaminopimeloyl-D-alanyl-D-alanine. Undecaprenyl-diphospho-N-acetylmuramoyl-L-alanyl-D-glutamyl-meso-2,6-diaminopimeloyl-D-alanyl-D-alanine + UDP-N-acetyl-alpha-D-glucosamine <=> Undecaprenyl-diphospho-N-acetylmuramoyl-(N-acetylglucosamine)-L-alanyl-D-glutamyl-meso-2,6-diaminopimeloyl-D-alanyl-D-alanine + UDP (R05032, EC 2.4.1.227). Catalysed by UDP-N-acetylglucosamine--N-acetylmuramyl-(pentapeptide) pyrophosphoryl-undecaprenol N-acetylglucosamine transferase: murG.
UDP-N-acetyl-3-(1-carboxyvinyl)-D-glucosamine => UDP-N-acetylmuramate. UDP-N-acetylmuramate + NADP+ <=> UDP-N-acetyl-3-(1-carboxyvinyl)-D-glucosamine + NADPH + H+ (R03192, EC 1.3.1.98). Catalysed by UDP-N-acetylmuramate dehydrogenase: E8A73_010540.
D-Alanine <=> D-Alanyl-D-alanine. ATP + 2 D-Alanine <=> ADP + Orthophosphate + D-Alanyl-D-alanine (R01150, EC 6.3.2.4). Catalysed by D-alanine-D-alanine ligase: E8A73_003760, E8A73_015165.
trans,trans-Farnesyl diphosphate => di-trans,poly-cis-Undecaprenyl diphosphate. trans,trans-Farnesyl diphosphate + 8 Isopentenyl diphosphate <=> di-trans,poly-cis-Undecaprenyl diphosphate + 8 Diphosphate (R06447, EC 2.5.1.31). Catalysed by undecaprenyl diphosphate synthase: uppS (E8A73_023755), uppS (E8A73_042380).
di-trans,poly-cis-Undecaprenyl diphosphate => di-trans,poly-cis-Undecaprenyl phosphate. di-trans,poly-cis-Undecaprenyl diphosphate + H2O <=> di-trans,poly-cis-Undecaprenyl phosphate + Orthophosphate (R05627, EC 3.6.1.27). Catalysed by undecaprenyl-diphosphatase: E8A73_020525, E8A73_028950.

Other genes on the map
E8A73_017600: PBP1A family penicillin-binding protein [K05366; EC 2.4.99.28, 3.4.16.4]
pbpC (E8A73_021455): penicillin-binding protein 1C [K05367; EC 2.4.99.28]
pbpC (E8A73_039705): penicillin-binding protein 1C [K05367; EC 2.4.99.28]
ftsW (E8A73_005865): putative lipid II flippase FtsW [K03588; EC 2.4.99.28]
rodA (E8A73_032065): rod shape-determining protein RodA [K05837; EC 2.4.99.28]
mrdA (E8A73_032060): penicillin-binding protein 2 [K05515; EC 3.4.16.4]
E8A73_005890: transpeptidase family protein [K03587; EC 3.4.16.4]
dacB (E8A73_018260): D-alanyl-D-alanine carboxypeptidase/D-alanyl-D-alanine-endopeptidase [K07259; EC 3.4.16.4, 3.4.21.-]
